Pathway: Ether lipid metabolism - Shewanella dokdonensis
KEGG pathway sdk00565
Organism: Shewanella dokdonensis (Prokaryotes > Bacteria > other Gammaproteobacteria > Shewanella)
Projected from a reference pathway through KEGG orthologs, so not all of it need apply to this organism.
Class: Metabolism > Lipid metabolism

## Reactions
- O-1-Alk-1-enyl-2-acyl-sn-glycero-3-phosphoethanolamine => 1-(1-Alkenyl)-sn-glycero-3-phosphoethanolamine. O-1-Alk-1-enyl-2-acyl-sn-glycero-3-phosphoethanolamine + H2O <=> 1-(1-Alkenyl)-sn-glycero-3-phosphoethanolamine + Carboxylate (R07379, EC 3.1.1.4). Catalysed by phospholipase A1/A2: KHX94_05260.
- 1-Radyl-2-acyl-sn-glycero-3-phosphocholine => 1-Organyl-2-lyso-sn-glycero-3-phosphocholine. 1-Radyl-2-acyl-sn-glycero-3-phosphocholine + H2O <=> 1-Organyl-2-lyso-sn-glycero-3-phosphocholine + Carboxylate (R07387, EC 3.1.1.4). Catalysed by phospholipase A1/A2: KHX94_05260.
